# Bradi1g35000 targets

Organism: Brachypodium distachyon
Source: PlantRegMap
Method: promoter motif matches that lie in conserved elements or pass the FunTFBS conservation filter

Targets with a functional binding site (FunTFBS) (29):
Bradi2g46427 Bradi1g42340 Bradi4g44901 Bradi4g37890 Bradi3g34510 Bradi2g38000 Bradi2g05798 Bradi2g24987 Bradi1g41003 Bradi2g43260 Bradi3g03949 Bradi2g37800 Bradi1g05752 Bradi2g27190 Bradi4g08059 Bradi3g03850 Bradi2g48150 Bradi1g57885 Bradi1g07260 Bradi5g13473 Bradi1g00607 Bradi1g13930 Bradi4g17820 Bradi3g43060 Bradi2g30824
Bradi2g60245 Bradi1g20527 Bradi2g54670 Bradi1g02590

Targets with a motif in a conserved element (113):
Bradi1g29723, Bradi1g41993, Bradi1g57675, Bradi3g33870, Bradi1g18990, Bradi5g09958, Bradi5g23837, Bradi1g35592, Bradi4g37147, Bradi2g07330, Bradi1g71637, Bradi4g40600, Bradi5g10380, Bradi3g11900, Bradi2g25090, Bradi5g24170, Bradi2g37135, Bradi4g01360, Bradi1g78714, Bradi4g19720, Bradi1g49145, Bradi2g13089, Bradi2g09202, Bradi4g29680, Bradi5g00330,
Bradi1g67965, Bradi1g18980, Bradi3g27277, Bradi4g05640, Bradi2g41285, Bradi1g78076, Bradi5g22770, Bradi1g39204, Bradi3g37230, Bradi1g13097, Bradi2g03624, Bradi5g10956, Bradi1g05779, Bradi5g05663, Bradi3g13920, Bradi1g50170, Bradi3g56543, Bradi2g38124, Bradi3g08460, Bradi4g40391, Bradi3g50360, Bradi1g62061, Bradi1g16595, Bradi1g05721, Bradi3g17187,
Bradi2g38090, Bradi1g05799, Bradi5g23871, Bradi1g59226, Bradi2g43367, Bradi5g05668, Bradi2g14460, Bradi2g42190, Bradi5g24050, Bradi4g30723, Bradi2g22260, Bradi1g57677, Bradi2g36785, Bradi2g51160, Bradi3g27318, Bradi4g17001, Bradi5g09696, Bradi2g20990, Bradi1g05738, Bradi1g65952, Bradi1g65740, Bradi3g27287, Bradi1g28571, Bradi3g42560, Bradi2g17250,
Bradi1g65295, Bradi2g15290, Bradi4g37052, Bradi3g15900, Bradi2g38130, Bradi1g39216, Bradi4g29675, Bradi5g19000, Bradi3g42280, Bradi1g05748, Bradi4g31690, Bradi3g27291, Bradi3g11180, Bradi3g27333, Bradi3g51550, Bradi3g01037, Bradi1g65955, Bradi3g27288, Bradi1g78713, Bradi1g72890, Bradi1g56616, Bradi3g27281, Bradi1g55900, Bradi1g54290, Bradi1g05715,
Bradi2g14650, Bradi1g21787, Bradi1g05781, Bradi4g07985, Bradi2g13650, Bradi4g00240, Bradi4g19727, Bradi4g03511, Bradi2g59240, Bradi1g46216, Bradi2g48735, Bradi4g39870, Bradi4g44650
